Adenosylcobalamin biosynthesis in Chryseobacterium oleae

Class: Cofactor biosynthesis. Proteins placed by automatic annotation (unreviewed entries).

Sub-pathway: adenosylcobalamin from cob(II)yrinate a,c-diamide
Step 2 of 7: corrinoid adenosyltransferase (EC 2.5.1.17). Genes: SAMN05421594_1098 (A0A1I4WEC5)
  2 cob(II)alamin + reduced [electron-transfer flavoprotein] + 2 ATP = 2 adenosylcob(III)alamin + 2 triphosphate + oxidized [electron-transfer flavoprotein] + 3 H(+) [RHEA:28671]
  2 cob(II)yrinate a,c diamide + reduced [electron-transfer flavoprotein] + 2 ATP = 2 adenosylcob(III)yrinate a,c-diamide + 2 triphosphate + oxidized [electron-transfer flavoprotein] + 3 H(+) [RHEA:11528]
Step 7 of 7: adenosylcobinamide-GDP ribazoletransferase (EC 2.7.8.26). Genes: cobS (SAMN05421594_1844, A0A1I4XI13)
  alpha-ribazole 5'-phosphate + adenosylcob(III)inamide-GDP = adenosylcob(III)alamin 5'-phosphate + GMP + H(+) [RHEA:23560]
  alpha-ribazole + adenosylcob(III)inamide-GDP = adenosylcob(III)alamin + GMP + H(+) [RHEA:16049]
